Cell cycle organisation > mitosis and meiosis > meiotic recombination > meiotic crossover > class I interference-sensitive crossover pathway > SHOC1-PTD heterodimer
Fragaria vesca, MapMan bin assignment (PLAZA 5.0)

Identifier: 13.3.5.5.1.4
Parent bin: Cell cycle organisation > mitosis and meiosis > meiotic recombination > meiotic crossover > class I interference-sensitive crossover pathway
Child terms with annotated genes: Cell cycle organisation > mitosis and meiosis > meiotic recombination > meiotic crossover > class I interference-sensitive crossover pathway > SHOC1-PTD heterodimer > component PTD (1); Cell cycle organisation > mitosis and meiosis > meiotic recombination > meiotic crossover > class I interference-sensitive crossover pathway > SHOC1-PTD heterodimer > endonuclease component SHOC1/ZIP2 (1)

Cell cycle organisation > mitosis and meiosis > meiotic recombination > meiotic crossover > class I interference-sensitive crossover pathway > SHOC1-PTD heterodimer > component PTD (1):
- FvH4_2g00851

Cell cycle organisation > mitosis and meiosis > meiotic recombination > meiotic crossover > class I interference-sensitive crossover pathway > SHOC1-PTD heterodimer > endonuclease component SHOC1/ZIP2 (1):
FvH4_7g29470
